MapMan bin: Lipid metabolism > galactolipid and sulfolipid biosynthesis > galactolipid galactosyltransferase (SFR2)
Species: Ananas comosus
Database: MapMan bin assignment (PLAZA 5.0)
Identifier: 5.3.4
Parent bin: Lipid metabolism > galactolipid and sulfolipid biosynthesis

Genes assigned to this bin (1):
- Aco007349
